Transport, extracellular in Chishuiella changwenlii DSM 27989
Subsystem of EMBL GEMs Chishuiella changwenlii DSM 27989, a genome-scale metabolic model of Chishuiella changwenlii DSM 27989. It holds 40 reactions and 21 genes.
The model file names no subsystems; reactions are grouped by the subsystem or pathway that their identifiers have in BiGG, VMH, KEGG or MetaCyc, so a group may be only a fragment of its pathway.

reaction | equation | compartment | EC | gene rule | PMID
ACALDt: Acetaldehyde reversible transport | Acetaldehyde [extracellular space] <-> Acetaldehyde [cytosol] | several | - | none (spontaneous) | -
AKGt2r: 2 oxoglutarate reversible transport via symport | 2-Oxoglutarate [extracellular space] + H+ [extracellular space] <-> 2-Oxoglutarate [cytosol] + H+ [cytosol] | several | - | WP_072930306.1 or WP_072931871.1 | -
ALAt2r: L alanine reversible transport via proton symport | L-Alanine [extracellular space] + H+ [extracellular space] <-> L-Alanine [cytosol] + H+ [cytosol] | several | - | WP_072933696.1 | -
ARGt2r: L arganine reversible transport via proton symport | L-Arginine [extracellular space] + H+ [extracellular space] -> L-Arginine [cytosol] + H+ [cytosol] | several | - | WP_072930518.1 | -
ASPt2_2: Aspartate transport via proton symport (2 H) | L-Aspartate [extracellular space] + 2 H+ [extracellular space] -> L-Aspartate [cytosol] + 2 H+ [cytosol] | several | - | WP_072932757.1 | -
BZt: Benzoate transport (diffusion) | Benzoate [extracellular space] <-> Benzoate [cytosol] | several | - | none (spontaneous) | -
CO2t: CO2 transporter via diffusion | CO2 [extracellular space] <-> CO2 [cytosol] | several | - | none (spontaneous) | -
DADNt2: Deoxyadenosine transport in via proton symport | Deoxyadenosine [extracellular space] + H+ [extracellular space] -> Deoxyadenosine [cytosol] + H+ [cytosol] | several | - | WP_072928696.1 | -
DCYTt2: Deoxycytidine transport in via proton symport | Deoxycytidine [extracellular space] + H+ [extracellular space] -> Deoxycytidine [cytosol] + H+ [cytosol] | several | - | WP_072928696.1 | -
DGSNt2: Deoxyguanosine transport in via proton symport | Deoxyguanosine [extracellular space] + H+ [extracellular space] -> Deoxyguanosine [cytosol] + H+ [cytosol] | several | - | WP_072928696.1 | -
DINSt2: Deoxyinosine transport in via proton symport | Deoxyinosine [extracellular space] + H+ [extracellular space] -> Deoxyinosine [cytosol] + H+ [cytosol] | several | - | WP_072928696.1 | -
DURIt2: Deoxyuridine transport in via proton symport | Deoxyuridine [extracellular space] + H+ [extracellular space] -> Deoxyuridine [cytosol] + H+ [cytosol] | several | - | WP_072928696.1 | -
ETHAt: Ethanolamine transport via diffusion  extracellular | Ethanolamine [extracellular space] <-> Ethanolamine [cytosol] | several | - | - | -
FORt: Formate transport via diffusion | Formate [extracellular space] <-> Formate [cytosol] | several | - | - | -
FUCt: L-fucose transport via proton symport | L-Fucose [extracellular space] + H+ [extracellular space] <-> L-Fucose [cytosol] + H+ [cytosol] | several | - | WP_072929788.1 | -
FUMt2_2: Fumarate transport via proton symport (2 H) | Fumarate [extracellular space] + 2 H+ [extracellular space] -> Fumarate [cytosol] + 2 H+ [cytosol] | several | - | WP_072932757.1 | -
GLCt2: D-glucose transport in via proton symport | D-Glucose [extracellular space] + H+ [extracellular space] -> D-Glucose [cytosol] + H+ [cytosol] | several | - | WP_083580329.1 | -
GLYALDt: Glyceraldehyde facilitated diffusion | D-Glyceraldehyde [extracellular space] <-> D-Glyceraldehyde [cytosol] | several | - | WP_072934000.1 | -
GLYCt: Glycerol transport via channel | Glycerol [cytosol] <-> Glycerol [extracellular space] | several | - | WP_072934000.1 | -
GSNt2: Guanosine transport in via proton symport | Guanosine [extracellular space] + H+ [extracellular space] -> Guanosine [cytosol] + H+ [cytosol] | several | - | WP_072928696.1 | -
H2Ot: H2O transport via diffusion | H2O [extracellular space] <-> H2O [cytosol] | several | - | none (spontaneous) | -
H2St | Hydrogen sulfide [extracellular space] <-> Hydrogen sulfide [cytosol] | several | - | none (spontaneous) | -
Kt2r: Potassium reversible transport  via proton symport | H+ [extracellular space] + Potassium [extracellular space] -> H+ [cytosol] + Potassium [cytosol] | several | - | WP_072931090.1 or WP_072931403.1 or WP_072931408.1 | -
MALt2_2: Malate transport via proton symport (2 H) | 2 H+ [extracellular space] + L-Malate [extracellular space] -> 2 H+ [cytosol] + L-Malate [cytosol] | several | - | WP_072932757.1 | -
NAt3_1: Sodium proton antiporter  HNA is 11 | Sodium [cytosol] + H+ [extracellular space] -> H+ [cytosol] + Sodium [extracellular space] | several | - | WP_072931408.1 or WP_072932378.1 | -
NH4t: Ammonia reversible transport | Ammonium [extracellular space] <-> Ammonium [cytosol] | several | - | WP_072934009.1 (can also be spontaneous) | -
NMNP: NMN permease | NMN [extracellular space] -> NMN [cytosol] | several | - | WP_072931776.1 | -
O2t: O2 transport  diffusion | O2 [extracellular space] <-> O2 [cytosol] | several | - | none (spontaneous) | -
PIt2r: Phosphate reversible transport via symport | H+ [extracellular space] + Phosphate [extracellular space] <-> H+ [cytosol] + Phosphate [cytosol] | several | - | WP_083580280.1 | -
PROt2r: L proline reversible transport via proton symport | H+ [extracellular space] + L-Proline [extracellular space] <-> H+ [cytosol] + L-Proline [cytosol] | several | - | WP_072931871.1 or WP_072933954.1 | -
PROt4: Na+/Proline-L symporter | Sodium [extracellular space] + L-Proline [extracellular space] -> Sodium [cytosol] + L-Proline [cytosol] | several | - | WP_072933954.1 | -
PTRCORNt7: Putrescine/ornithine antiporter | Ornithine [cytosol] + Putrescine [extracellular space] <-> Putrescine [cytosol] + Ornithine [extracellular space] | several | - | WP_072932305.1 | -
PYDXNtr: Pyridoxine transport via diffusion | Pyridoxine [extracellular space] <-> Pyridoxine [cytosol] | several | - | - | -
SPMDt3: Spermidine transport out via proton antiport | Spermidine [cytosol] + H+ [extracellular space] -> H+ [cytosol] + Spermidine [extracellular space] | several | - | WP_072931740.1 | -
UREAt: Urea transport via facilitate diffusion | Urea [extracellular space] <-> Urea [cytosol] | several | - | WP_072934000.1 | -
URIt2: Uridine transport in via proton symport | H+ [extracellular space] + Uridine [extracellular space] -> H+ [cytosol] + Uridine [cytosol] | several | - | WP_072928696.1 | -
XTSNt2: Xanthosine transport in via proton symport | H+ [extracellular space] + Xanthosine [extracellular space] <-> H+ [cytosol] + Xanthosine [cytosol] | several | - | WP_072928696.1 | -
CITt7: Citrate transport via succinate antiport | Succinate [cytosol] + Citrate [extracellular space] -> Citrate [cytosol] + Succinate [extracellular space] | several | - | WP_072934103.1 | -
SUCCt2_2: Succinate transport via proton symport (2 H) | 2 H+ [extracellular space] + Succinate [extracellular space] -> 2 H+ [cytosol] + Succinate [cytosol] | several | - | WP_072932757.1 | -
SUCCt2r: Succinate transport via proton symport | H+ [extracellular space] + Succinate [extracellular space] <-> H+ [cytosol] + Succinate [cytosol] | several | - | WP_072931839.1 | -